Organism: Actinidia chinensis
Source: PlantRegMap
Method: promoter scan with the factor's binding motif, no further support

Genes with the motif in their promoter (309):
Achn000431, Achn002531, Achn002681, Achn004081, Achn004451, Achn008981, Achn010681, Achn011791, Achn012041, Achn012371, Achn018401, Achn018551, Achn019121, Achn022271, Achn024561, Achn025501, Achn026371, Achn028361, Achn029671, Achn030111, Achn031121, Achn033021, Achn035491, Achn035841, Achn037691,
Achn038411, Achn039851, Achn040971, Achn041691, Achn042021, Achn042071, Achn042791, Achn044211, Achn044291, Achn045211, Achn045491, Achn045821, Achn046521, Achn047641, Achn049101, Achn052791, Achn057071, Achn057481, Achn058511, Achn058981, Achn061131, Achn061571, Achn061601, Achn061911, Achn061991,
Achn063451, Achn063741, Achn065901, Achn066711, Achn067481, Achn072421, Achn073131, Achn075771, Achn076071, Achn076251, Achn077001, Achn077221, Achn079891, Achn080241, Achn080321, Achn081971, Achn082411, Achn082741, Achn083551, Achn085401, Achn085551, Achn086911, Achn088941, Achn090411, Achn091631,
Achn091891, Achn093761, Achn094301, Achn094601, Achn095761, Achn096931, Achn097191, Achn098421, Achn098521, Achn098641, Achn099391, Achn101471, Achn102661, Achn103931, Achn104711, Achn105281, Achn106401, Achn110181, Achn110461, Achn111051, Achn111341, Achn112631, Achn113291, Achn115231, Achn117871,
Achn117881, Achn120301, Achn121821, Achn122691, Achn123121, Achn123291, Achn123331, Achn124191, Achn129651, Achn132891, Achn134031, Achn134121, Achn134171, Achn135421, Achn135771, Achn138611, Achn141101, Achn141451, Achn142851, Achn145881, Achn145891, Achn146201, Achn147081, Achn147171, Achn147181,
Achn149541, Achn151611, Achn154091, Achn161281, Achn161511, Achn163771, Achn164901, Achn165251, Achn166151, Achn166231, Achn166621, Achn166651, Achn169061, Achn173211, Achn175631, Achn176031, Achn176891, Achn178571, Achn178791, Achn181151, Achn182371, Achn183141, Achn183901, Achn184241, Achn184321,
Achn185971, Achn186531, Achn187821, Achn188491, Achn190091, Achn190211, Achn191921, Achn192001, Achn192421, Achn192871, Achn193721, Achn195121, Achn196781, Achn198331, Achn201101, Achn201931, Achn202681, Achn203001, Achn203381, Achn203811, Achn204201, Achn208231, Achn208511, Achn212321, Achn212831,
Achn215551, Achn216121, Achn217291, Achn217301, Achn217681, Achn219131, Achn220361, Achn222581, Achn224901, Achn225071, Achn225681, Achn226111, Achn226931, Achn226941, Achn227761, Achn228521, Achn236181, Achn236321, Achn238831, Achn238881, Achn241461, Achn242741, Achn243171, Achn243201, Achn245291,
Achn247761, Achn248281, Achn250121, Achn250871, Achn251941, Achn253131, Achn254911, Achn256751, Achn260761, Achn261361, Achn261381, Achn262691, Achn262811, Achn263271, Achn266081, Achn267131, Achn267391, Achn268181, Achn268431, Achn271781, Achn272561, Achn273821, Achn273881, Achn276151, Achn278521,
Achn279761, Achn280861, Achn282611, Achn282741, Achn286691, Achn287051, Achn287651, Achn289141, Achn290361, Achn293571, Achn294121, Achn294611, Achn294651, Achn295121, Achn295901, Achn296911, Achn296931, Achn298431, Achn298911, Achn299851, Achn300371, Achn300641, Achn300811, Achn301311, Achn301621,
Achn303921, Achn307161, Achn309081, Achn310971, Achn313111, Achn313751, Achn315731, Achn318891, Achn319531, Achn321451, Achn322651, Achn323881, Achn327081, Achn327771, Achn331301, Achn332661, Achn333321, Achn333411, Achn334501, Achn336061, Achn337721, Achn340111, Achn340721, Achn340961, Achn342401,
Achn343171, Achn345341, Achn346591, Achn348651, Achn349381, Achn349401, Achn349431, Achn350891, Achn354151, Achn354411, Achn354731, Achn356101, Achn356191, Achn356511, Achn357661, Achn359521, Achn361451, Achn361971, Achn364281, Achn366521, Achn367131, Achn369161, Achn372371, Achn373971, Achn374971,
Achn376241, Achn380651, Achn382281, Achn382511, Achn383921, Achn384071, Achn384981, Achn388781, Achn390821

Regulon: Achn137981 targets
